Organism: Zostera marina
Source: MapMan bin assignment (PLAZA 5.0)

Genes assigned to this bin (1):
- Zosma01g42340

MapMan bin: Carbohydrate metabolism > plastidial glycolysis > fructose-1,6-bisphosphate aldolase
Identifier: 3.12.2
Parent bin: Carbohydrate metabolism > plastidial glycolysis
